Organism: Symbiobacterium thermophilum IAM 14863, genome GCF_000009905.1 (Clostridia); 11 of 11 orthologous groups of one pathway present.

- MurA, UDP-N-acetylglucosamine enolpyruvyl transferase (COG0766; EC 2.5.1.7): STH_RS06185 (WP_011195343.1, 441 aa), STH_RS14500 (WP_011197032.1, 423 aa), STH_RS16455 (WP_011197416.1, 424 aa)
  phosphoenolpyruvate + UDP-N-acetyl-alpha-D-glucosamine = UDP-N-acetyl-3-O-(1-carboxyvinyl)-alpha-D-glucosamine + phosphate
- MurB, UDP-N-acetylmuramate dehydrogenase (COG0812; 1.3.1.98): STH_RS03545 (WP_011194825.1, 361 aa), STH_RS06180 (WP_043713610.1, 305 aa)
  UDP-N-acetyl-alpha-D-muramate + NADP(+) = UDP-N-acetyl-3-O-(1-carboxyvinyl)-alpha-D-glucosamine + NADPH + H(+)
- MurC, UDP-N-acetylmuramate-alanine ligase (COG0773; EC 6.3.2.8): STH_RS14515 (WP_011197035.1, 482 aa)
  UDP-N-acetyl-alpha-D-muramate + L-alanine + ATP = UDP-N-acetyl-alpha-D-muramoyl-L-alanine + ADP + phosphate + H(+)
- MurD, UDP-N-acetylmuramoylalanine-D-glutamate ligase (COG0771; EC 6.3.2.9): STH_RS05275 (WP_242654577.1, 452 aa)
  UDP-N-acetyl-alpha-D-muramoyl-L-alanine + D-glutamate + ATP = UDP-N-acetyl-alpha-D-muramoyl-L-alanyl-D-glutamate + ADP + phosphate + H(+)
- MurE, UDP-N-acetylmuramyl tripeptide synthase (COG0769; EC 6.3.2.13): STH_RS05440 (WP_011195198.1, 464 aa), STH_RS06155 (WP_011195337.1, 497 aa), STH_RS13520 (WP_050742296.1, 501 aa)
  UDP-N-acetyl-alpha-D-muramoyl-L-alanyl-D-glutamate + meso-2,6-diaminopimelate + ATP = UDP-N-acetyl-alpha-D-muramoyl-L-alanyl-gamma-D-glutamyl-meso-2,6-diaminopimelate + ADP + phosphate + H(+)
- MurF, UDP-N-acetylmuramyl pentapeptide synthase (COG0770; EC 6.3.2.10): STH_RS06160 (WP_011195338.1, 521 aa)
  UDP-N-acetyl-alpha-D-muramoyl-L-alanyl-gamma-D-glutamyl-L-lysine + D-alanyl-D-alanine + ATP = UDP-N-acetyl-alpha-D-muramoyl-L-alanyl-gamma-D-glutamyl-L-lysyl-D-alanyl-D-alanine + ADP + phosphate + H(+)
- Rfe, UDP-N-acetylmuramyl pentapeptide phosphotransferase/UDP-N-acetylglucosamine-1-phosphate transferase (COG0472; EC 2.7.8.13): STH_RS00450 (WP_011194216.1, 358 aa), STH_RS06165 (WP_011195339.1, 334 aa)
  UDP-N-acetyl-alpha-D-muramoyl-L-alanyl-gamma-D-glutamyl-L-lysyl-D-alanyl-D-alanine + di-trans,octa-cis-undecaprenyl phosphate = Mur2Ac(oyl-L-Ala-gamma-D-Glu-L-Lys-D-Ala-D-Ala)-di-trans,octa-cis-undecaprenyl diphosphate + UMP
- MurG, UDP-N-acetylglucosamine:LPS N-acetylglucosamine transferase (COG0707; EC 2.4.1.227): STH_RS03840 (WP_050742101.1, 381 aa), STH_RS06175 (WP_011195341.1, 374 aa)
  Mur2Ac(oyl-L-Ala-gamma-D-Glu-L-Lys-D-Ala-D-Ala)-di-trans,octa-cis-undecaprenyl diphosphate + UDP-N-acetyl-alpha-D-glucosamine = beta-D-GlcNAc-(1->4)-Mur2Ac(oyl-L-Ala-gamma-D-Glu-L-Lys-D-Ala-D-Ala)-di-trans,octa-cis-undecaprenyl diphosphate + UDP + H(+)
- MurI, Glutamate racemase (COG0796; EC 5.1.1.3): STH_RS01770 (WP_011194476.1, 277 aa)
  L-glutamate = D-glutamate
- DdlA, D-alanine-D-alanine ligase (COG1181; EC 6.3.2.4): STH_RS02655 (WP_011194646.1, 366 aa)
  2 D-alanine + ATP = D-alanyl-D-alanine + ADP + phosphate + H(+)
- Alr, Alanine racemase (COG0787; EC 5.1.1.1): STH_RS14605 (WP_011197052.1, 377 aa)
  L-alanine = D-alanine

Pathway or system: Mureine biosynthesis.
